MapMan bin: RNA processing > pre-mRNA splicing > U12-type-intron-specific minor spliceosome > U11/U12 small nuclear ribonucleoprotein particle (snRNP) > protein factor (U11/U12-25K)
Species: Chara braunii
Database: MapMan bin assignment (PLAZA 5.0)
Identifier: 16.2.4.2.2
Parent bin: RNA processing > pre-mRNA splicing > U12-type-intron-specific minor spliceosome > U11/U12 small nuclear ribonucleoprotein particle (snRNP)

Genes assigned to this bin (2):
- CBR_g48797
- CBR_g49713
